A KEGG organism pathway
Organism: Micrococcus terreus (Prokaryotes > Bacteria > Actinomycetota > Micrococcus)
Genes are placed on KEGG's reference pathway by orthology. The organism may not use every step.

## Reactions
  D-Glucose 1-phosphate => dTDP-glucose. dTTP + D-Glucose 1-phosphate <=> Diphosphate + dTDP-glucose (R02328, EC 2.7.7.24). Catalysed by glucose-1-phosphate thymidylyltransferase: rfbA (R3I42_00625).
  dTDP-glucose => dTDP-4-oxo-6-deoxy-D-glucose. dTDP-glucose <=> dTDP-4-oxo-6-deoxy-D-glucose + H2O (R06513, EC 4.2.1.46). Catalysed by dTDP-glucose 4,6-dehydratase: rfbB (R3I42_00630).

This pathway is Acarbose and validamycin biosynthesis - Micrococcus terreus.
KEGG pathway mteu00525
Class: Metabolism > Biosynthesis of other secondary metabolites
